A KEGG organism pathway
Organism: Saxibacter everestensis (Prokaryotes > Bacteria > Actinomycetota > Saxibacter)
Projected from a reference pathway through KEGG orthologs, so not all of it need apply to this organism.

[Reactions]
OPC8-CoA => trans-2-Enoyl-OPC8-CoA. OPC8-CoA + FAD <=> trans-2-Enoyl-OPC8-CoA + FADH2 (R07888, EC 1.3.3.6). Catalysed by acyl-CoA oxidase: LWF01_08005.
3-Oxo-OPC8-CoA => OPC6-CoA. OPC6-CoA + Acetyl-CoA <=> CoA + 3-Oxo-OPC8-CoA (R07891, EC 2.3.1.16). Catalysed by acetyl-CoA acyltransferase: LWF01_06225.
OPC6-CoA => trans-2-Enoyl-OPC6-CoA. OPC6-CoA + FAD <=> trans-2-Enoyl-OPC6-CoA + FADH2 (R07892, EC 1.3.3.6). Catalysed by acyl-CoA oxidase: LWF01_08005.
3-Oxo-OPC6-CoA => OPC4-CoA. OPC4-CoA + Acetyl-CoA <=> CoA + 3-Oxo-OPC6-CoA (R07895, EC 2.3.1.16). Catalysed by acetyl-CoA acyltransferase: LWF01_06225.
OPC4-CoA => trans-2-Enoyl-OPC4-CoA. OPC4-CoA + FAD <=> trans-2-Enoyl-OPC4-CoA + FADH2 (R07896, EC 1.3.3.6). Catalysed by acyl-CoA oxidase: LWF01_08005.
3-Oxo-OPC4-CoA => (+)-7-Isojasmonic acid CoA. (+)-7-Isojasmonic acid CoA + Acetyl-CoA <=> CoA + 3-Oxo-OPC4-CoA (R07899, EC 2.3.1.16). Catalysed by acetyl-CoA acyltransferase: LWF01_06225.

This pathway is alpha-Linolenic acid metabolism - Saxibacter everestensis.
KEGG pathway sevr00592
Class: Metabolism > Lipid metabolism
